Nostoc piscinale CENA21

Carbohydrate-active enzymes of this genome, by CAZy family (locus or protein name [GenBank protein]).
Taxonomy ID: 224013
Lineage: cellular organisms; Bacteria; Bacillati; Cyanobacteriota/Melainabacteria group; Cyanobacteriota; Cyanophyceae; Nostocales; Nostocaceae; Nostoc; Nostoc piscinale
Glycoside Hydrolases (GH) in 27 proteins; GlycosylTransferases (GT) in 85 proteins; Carbohydrate Esterases (CE) in 5 proteins; Carbohydrate-Binding Modules (CBM) in 5 proteins

GH1 (1): ACX27_22165 [ALF54917.1]
GH2 (1): ACX27_08645 [ALF56310.1]
GH3 (1): ACX27_02315 [ALF51951.1]
GH13 (4): ACX27_03290 [ALF52094.1]; ACX27_02385 [ALF51962.1]; ACX27_07440 [ALF52724.1]; ACX27_22365 [ALF54948.1]
GH13+CBM20 (1): ACX27_04870 [ALF52332.1]
GH23 (1): ACX27_17735 [ALF56441.1]
GH37 (1): ACX27_02380 [ALF51961.1]
GH43 (1): ACX27_22170 [ALF54918.1]
GH57 (3): ACX27_23420 [ALF55104.1]; ACX27_14040 [ALF53707.1]; ACX27_11735 [ALF53361.1]
GH100 (2): ACX27_23440 [ALF55107.1]; ACX27_23435 [ALF55106.1]
GH102 (2): ACX27_23510 [ALF55119.1]; ACX27_26135 [ALF56562.1]
GH104 (2): ACX27_24940 [ALF55334.1]; ACX27_09635 [ALF56325.1]
GH133 (2): ACX27_16625 [ALF54100.1]; ACX27_16420 [ALF54067.1]
GH176 (1): ACX27_08825 [ALF52930.1]
GHnc (2): ACX27_21255 (fragment) [ALF54783.1]; ACX27_22940 [ALF55036.1]
GT1 (1): ACX27_25075 [ALF55356.1]
GT2 (31): ACX27_07000 [ALF52656.1]; ACX27_00795 [ALF51709.1]; ACX27_18225 [ALF54340.1]; ACX27_08750 [ALF52922.1]; ACX27_19845 [ALF56466.1]; ACX27_00820 [ALF51712.1]; ACX27_00920 [ALF51727.1]; ACX27_13390 [ALF53610.1]; ACX27_21305 [ALF54790.1]; ACX27_18240 [ALF54342.1]; ACX27_13960 [ALF56390.1]; ACX27_24420 (fragment) [ALF56537.1]; ACX27_13430 [ALF56381.1]; ACX27_00790 [ALF51708.1]; ACX27_07265 [ALF52695.1]; ACX27_21315 [ALF54792.1]; ACX27_01000 [ALF51741.1]; ACX27_11505 [ALF53328.1]; ACX27_16405 [ALF54065.1]; ACX27_28145 [ALF55850.1]; ACX27_23125 [ALF55063.1]; ACX27_28245 [ALF55862.1]; ACX27_02275 [ALF51945.1]; ACX27_00985 [ALF51738.1]; ACX27_05500 [ALF52428.1]; ACX27_00990 [ALF51739.1]; ACX27_04610 [ALF52294.1]; ACX27_04540 [ALF52286.1]; ACX27_28575 [ALF55903.1]; ACX27_00800 [ALF56202.1]; ACX27_04615 [ALF52295.1]
GT4 (27): ACX27_16035 [ALF54008.1]; ACX27_08755 [ALF52923.1]; ACX27_18265 [ALF54346.1]; ACX27_29430 [ALF56039.1]; ACX27_17530 [ALF54234.1]; ACX27_00995 [ALF51740.1]; ACX27_03515 [ALF52127.1]; ACX27_07690 [ALF52765.1]; ACX27_00980 [ALF51737.1]; ACX27_15650 [ALF53963.1]; ACX27_18200 [ALF54335.1]; ACX27_01010 [ALF51743.1]; ACX27_28260 [ALF56585.1]; ACX27_08605 (fragment) [ALF52906.1]; ACX27_18380 [ALF54359.1]; ACX27_13385 [ALF53609.1]; ACX27_27835 [ALF55804.1]; ACX27_21290 [ALF54788.1]; ACX27_14390 [ALF53764.1]; ACX27_17740 [ALF56442.1]; ACX27_17535 [ALF54235.1]; ACX27_08785 [ALF52925.1]; ACX27_24740 [ALF55303.1]; ACX27_21285 [ALF54787.1]; ACX27_17550 [ALF54238.1]; ACX27_03510 [ALF52126.1]; ACX27_29180 [ALF55999.1]
GT5 (1): ACX27_28960 [ALF55962.1]
GT8 (1): ACX27_02745 [ALF52013.1]
GT19 (1): ACX27_15995 [ALF54001.1]
GT26 (2): ACX27_21335 [ALF54796.1]; ACX27_20060 [ALF54617.1]
GT35 (1): ACX27_20110 [ALF54623.1]
GT39 (1): ACX27_09680 [ALF53054.1]
GT41 (4): ACX27_10470 [ALF56340.1]; ACX27_02740 [ALF52012.1]; ACX27_30355 [ALF56607.1]; ACX27_19840 [ALF56465.1]
GT51 (4): ACX27_08805 [ALF52927.1]; ACX27_02785 [ALF52019.1]; ACX27_12310 [ALF53447.1]; ACX27_21530 [ALF54828.1]
GT119 (2): ACX27_09900 [ALF53087.1]; ACX27_03560 [ALF52135.1]
GT121 (2): ACX27_06705 [ALF52613.1]; ACX27_20980 [ALF54744.1]
GTnc (7): ACX27_04545 [ALF52287.1]; ACX27_07680 [ALF52763.1]; ACX27_18190 [ALF54333.1]; ACX27_20135 [ALF54626.1]; ACX27_18215 [ALF54338.1]; ACX27_21310 [ALF54791.1]; ACX27_07675 [ALF52762.1]
CE4 (3): ACX27_15840 [ALF53996.1]; ACX27_26150 [ALF55524.1]; ACX27_19565 [ALF54547.1]
CE9 (1): ACX27_16380 [ALF54060.1]
CE11 (1): ACX27_16010 [ALF54004.1]
CBM20 (1): ACX27_13635 [ALF53641.1]
CBM48+GH13 (2): ACX27_06100 [ALF56279.1]; ACX27_02390 [ALF51963.1]
CBM50 (1): ACX27_06335 [ALF52546.1]